A KEGG organism pathway
Organism: Ralstonia pickettii DTP0602 (Prokaryotes > Bacteria > Betaproteobacteria > Ralstonia)
Derived from the reference map by orthology, which does not show that the pathway is active here.

## Genes
N234_05525: single-stranded DNA exonuclease [K07462; EC 3.1.-.-]
N234_01880: single-stranded DNA-binding protein [K03111]
N234_14540: DNA repair protein RecO [K03584]
recR (N234_13785): recombinase RecR [K06187]
recA (N234_02680): recombinase RecA [K03553]
N234_15515: DNA polymerase I [K02335; EC 2.7.7.7]
N234_02405: Holliday junction DNA helicase RuvA [K03550]
ruvB (N234_02400): Holliday junction DNA helicase RuvB [K03551; EC 5.6.2.4]
N234_02415: Holliday junction resolvase [K01159; EC 3.1.21.10]
N234_17715: ATP-dependent DNA helicase RecG [K03655; EC 5.6.2.4]
N234_04200: DNA polymerase III subunit alpha [K02337; EC 2.7.7.7]
N234_00010: DNA polymerase III subunit beta [K02338; EC 2.7.7.7]
N234_13795: DNA polymerase III subunit gamma/tau [K02343; EC 2.7.7.7]
N234_17845: DNA polymerase III subunit delta [K02340; EC 2.7.7.7]
N234_07785: DNA polymerase III subunit delta' [K02341; EC 2.7.7.7]
N234_36300: DNA polymerase III subunit epsilon [K02342; EC 2.7.7.7]
N234_14120: DNA polymerase III subunit epsilon [K02342; EC 2.7.7.7]
N234_34845: hypothetical protein [K02342; EC 2.7.7.7]
N234_13940: exonuclease [K02342; EC 2.7.7.7]
N234_24675: ethanolamine utilization protein [K02342; EC 2.7.7.7]
N234_17040: DNA polymerase III subunit chi [K02339; EC 2.7.7.7]
N234_20300: primosome assembly protein PriA [K04066; EC 5.6.2.4]
N234_13235: primosomal replication protein [K02686]

Name of this pathway: Homologous recombination - Ralstonia pickettii DTP0602
KEGG pathway rpj03440
Class: Genetic Information Processing > Replication and repair
